Pathway: Tyrosine metabolism - Pseudomonas sichuanensis
KEGG pathway psih00350
Organism: Pseudomonas sichuanensis (Prokaryotes > Bacteria > other Gammaproteobacteria > Pseudomonas)
Genes are placed on KEGG's reference pathway by orthology. The organism may not use every step.
Class: Metabolism > Amino acid metabolism

## Tyrosine degradation, tyrosine => homogentisate (module M00044, complete in this genome)
1. L-Tyrosine <=> 3-(4-Hydroxyphenyl)pyruvate. L-Tyrosine + 2-Oxoglutarate <=> 3-(4-Hydroxyphenyl)pyruvate + L-Glutamate (R00734, EC 2.6.1.1, 2.6.1.57, 2.6.1.9). Catalysed by aspartate aminotransferase: LOY51_19765; histidinol-phosphate aminotransferase: hisC (LOY51_21570); aromatic-amino-acid transaminase: LOY51_08090, LOY51_14360.
2. 3-(4-Hydroxyphenyl)pyruvate => Homogentisate. 3-(4-Hydroxyphenyl)pyruvate + Oxygen <=> Homogentisate + CO2 (R02521, EC 1.13.11.27). Catalysed by 4-hydroxyphenylpyruvate dioxygenase: hppD (LOY51_12365).
3. Homogentisate => 4-Maleylacetoacetate. Homogentisate + Oxygen <=> 4-Maleylacetoacetate (R02519, EC 1.13.11.5). Catalysed by homogentisate 1,2-dioxygenase: hmgA (LOY51_04475).
4. 4-Maleylacetoacetate <=> 4-Fumarylacetoacetate (R03181, EC 5.2.1.2). Catalysed by maleylacetoacetate isomerase: maiA (LOY51_04485).
5. 4-Fumarylacetoacetate => Acetoacetate + Fumarate. Acetoacetate + Fumarate <=> 4-Fumarylacetoacetate + H2O (R01364, EC 3.7.1.2). Catalysed by fumarylacetoacetase: fahA (LOY51_04480).

## Homoprotocatechuate degradation, homoprotocatechuate => 2-oxohept-3-enedioate (module M00533, complete in this genome)
1. 3,4-Dihydroxyphenylacetate <=> 2-Hydroxy-5-carboxymethylmuconate semialdehyde. 3,4-Dihydroxyphenylacetate + Oxygen <=> 2-Hydroxy-5-carboxymethylmuconate semialdehyde (R03303, EC 1.13.11.15). Catalysed by 3,4-dihydroxyphenylacetate 2,3-dioxygenase: hpaD (LOY51_12980).
2. 2-Hydroxy-5-carboxymethylmuconate semialdehyde <=> 5-Carboxymethyl-2-hydroxymuconate. 2-Hydroxy-5-carboxymethylmuconate semialdehyde + NAD+ + H2O <=> 5-Carboxymethyl-2-hydroxymuconate + NADH + H+ (R04418, EC 1.1.1.312, 1.2.1.60). Catalysed by 5-carboxymethyl-2-hydroxymuconic-semialdehyde dehydrogenase: hpaE (LOY51_12985); 2-hydroxy-4-carboxymuconate semialdehyde hemiacetal dehydrogenase: LOY51_14785.
3. 5-Carboxymethyl-2-hydroxymuconate <=> 5-Carboxy-2-oxohept-3-enedioate (R04379, EC 5.3.3.10). Catalysed by 5-carboxymethyl-2-hydroxymuconate isomerase: LOY51_07075, LOY51_12975.
4. 5-Carboxy-2-oxohept-3-enedioate => 2-Hydroxyhepta-2,4-dienedioate. 5-Carboxy-2-oxohept-3-enedioate <=> 2-Hydroxyhepta-2,4-dienedioate + CO2 (R04380, EC 4.1.1.68). Catalysed by 5-oxopent-3-ene-1,2,5-tricarboxylate decarboxylase / 2-hydroxyhepta-2,4-diene-1,7-dioate isomerase: LOY51_12990, LOY51_12995.
5. 2-Hydroxyhepta-2,4-dienedioate <=> 2-Oxohept-3-enedioate. 2-Oxohept-3-enedioate <=> 2-Hydroxyhepta-2,4-dienedioate (R04134, EC 5.3.3.-). Catalysed by 5-oxopent-3-ene-1,2,5-tricarboxylate decarboxylase / 2-hydroxyhepta-2,4-diene-1,7-dioate isomerase: LOY51_12990, LOY51_12995.

## Further reactions
- 3,4-Dihydroxy-L-phenylalanine => Dopamine. 3,4-Dihydroxy-L-phenylalanine <=> Dopamine + CO2 (R02080, EC 4.1.1.28). Catalysed by aromatic-L-amino-acid/L-tryptophan decarboxylase: LOY51_11030.
- 3,4-Dihydroxyphenylacetaldehyde => 3,4-Dihydroxyphenylacetate. 3,4-Dihydroxyphenylacetaldehyde + NAD+ + H2O <=> 3,4-Dihydroxyphenylacetate + NADH + H+ (R03300, EC 1.2.1.39). Catalysed by phenylacetaldehyde dehydrogenase: LOY51_12915, LOY51_14120.
- L-Tyrosine => Tyramine. L-Tyrosine <=> Tyramine + CO2 (R00736, EC 4.1.1.28). Catalysed by aromatic-L-amino-acid/L-tryptophan decarboxylase: LOY51_11030.
- Tyramine => 4-Hydroxyphenylacetaldehyde. Tyramine + H2O + Oxygen <=> 4-Hydroxyphenylacetaldehyde + Ammonia + Hydrogen peroxide (R02382, EC 1.4.3.4). Catalysed by monoamine oxidase: LOY51_24720.
- 4-Hydroxyphenylacetaldehyde <=> 4-Hydroxyphenylacetate. 4-Hydroxyphenylacetaldehyde + NAD+ + H2O <=> 4-Hydroxyphenylacetate + NADH + H+ (R02695, EC 1.2.1.39). Catalysed by phenylacetaldehyde dehydrogenase: LOY51_12915, LOY51_14120.
- 4-Hydroxyphenylacetate => 3,4-Dihydroxyphenylacetate. 4-Hydroxyphenylacetate + Oxygen + NADH + H+ <=> 3,4-Dihydroxyphenylacetate + NAD+ + H2O (R02698, EC 1.14.14.9). Catalysed by 4-hydroxyphenylacetate 3-hydroxylase, reductase component: LOY51_12925; 4-hydroxyphenylacetate 3-monooxygenase: LOY51_12920.
- 2-Hydroxy-5-carboxymethylmuconate semialdehyde <=> 5-Carboxymethyl-2-hydroxymuconate. 2-Hydroxy-5-carboxymethylmuconate semialdehyde + NADP+ + H2O <=> 5-Carboxymethyl-2-hydroxymuconate + NADPH + H+ (R04419, EC 1.1.1.312). Catalysed by 2-hydroxy-4-carboxymuconate semialdehyde hemiacetal dehydrogenase: LOY51_14785.
- 2-Hydroxyhepta-2,4-dienedioate => 2,4-Dihydroxyhept-2-enedioate. 2-Hydroxyhepta-2,4-dienedioate + H2O <=> 2,4-Dihydroxyhept-2-enedioate (R06897, EC 4.2.1.-). Catalysed by 2-oxo-hept-3-ene-1,7-dioate hydratase: hpaH (LOY51_12970).
- 2,4-Dihydroxyhept-2-enedioate => Succinate semialdehyde. Succinate semialdehyde + Pyruvate <=> 2,4-Dihydroxyhept-2-enedioate (R01647, EC 4.1.2.52). Catalysed by 4-hydroxy-2-oxoheptanedioate aldolase: hpaI (LOY51_12965), LOY51_14830.
- Succinate semialdehyde => Succinate. Succinate semialdehyde + NAD+ + H2O <=> Succinate + NADH + H+ (R00713, EC 1.2.1.16). Catalysed by succinate-semialdehyde dehydrogenase / glutarate-semialdehyde dehydrogenase: gabD (LOY51_25970).
- Succinate semialdehyde => Succinate. Succinate semialdehyde + NADP+ + H2O <=> Succinate + NADPH + H+ (R00714, EC 1.2.1.16, 1.2.1.79). Catalysed by succinate-semialdehyde dehydrogenase / glutarate-semialdehyde dehydrogenase: gabD.
- 2-Oxohept-3-enedioate => 2,4-Dihydroxyhept-2-enedioate. 2-Oxohept-3-enedioate + H2O <=> 2,4-Dihydroxyhept-2-enedioate (R04132, EC 4.2.1.-). Catalysed by 2-oxo-hept-3-ene-1,7-dioate hydratase: hpaH.
- Dopamine => 3,4-Dihydroxyphenylacetaldehyde. Dopamine + H2O + Oxygen <=> 3,4-Dihydroxyphenylacetaldehyde + Ammonia + Hydrogen peroxide (R04300, EC 1.4.3.4). Catalysed by monoamine oxidase: LOY51_24720.
- 3-Methoxytyramine => 3-Methoxy-4-hydroxyphenylacetaldehyde. 3-Methoxytyramine + H2O + Oxygen <=> 3-Methoxy-4-hydroxyphenylacetaldehyde + Hydrogen peroxide + Ammonia (R04890, EC 1.4.3.4). Catalysed by monoamine oxidase: LOY51_24720.
- L-Noradrenaline => 3,4-Dihydroxymandelaldehyde. L-Noradrenaline + H2O + Oxygen <=> 3,4-Dihydroxymandelaldehyde + Ammonia + Hydrogen peroxide (R02532, EC 1.4.3.4). Catalysed by monoamine oxidase: LOY51_24720.
- L-Normetanephrine => 3-Methoxy-4-hydroxyphenylglycolaldehyde. L-Normetanephrine + H2O + Oxygen <=> 3-Methoxy-4-hydroxyphenylglycolaldehyde + Ammonia + Hydrogen peroxide (R04893, EC 1.4.3.4). Catalysed by monoamine oxidase: LOY51_24720.
- L-Adrenaline => 3,4-Dihydroxymandelaldehyde. L-Adrenaline + H2O + Oxygen <=> 3,4-Dihydroxymandelaldehyde + Methylamine + Hydrogen peroxide (R02919, EC 1.4.3.4). Catalysed by monoamine oxidase: LOY51_24720.
- L-Metanephrine => 3-Methoxy-4-hydroxyphenylglycolaldehyde. L-Metanephrine + H2O + Oxygen <=> 3-Methoxy-4-hydroxyphenylglycolaldehyde + Hydrogen peroxide + Methylamine (R04894, EC 1.4.3.4). Catalysed by monoamine oxidase: LOY51_24720.
- 3,4-Dihydroxyphenylethyleneglycol <=> 3,4-Dihydroxymandelaldehyde. 3,4-Dihydroxyphenylethyleneglycol + NAD+ <=> 3,4-Dihydroxymandelaldehyde + NADH + H+ (R04880, EC 1.1.1.1). Catalysed by S-(hydroxymethyl)glutathione dehydrogenase / alcohol dehydrogenase: LOY51_20805; alcohol dehydrogenase: yiaY (LOY51_14150).

## Modules complete in this genome
- Tyrosine degradation, tyrosine => homogentisate (M00044)
- Homoprotocatechuate degradation, homoprotocatechuate => 2-oxohept-3-enedioate (M00533)
